Selenocompound metabolism in Xanthomonas axonopodis Xac29-1
Subsystem of Path2Models BMID000000142062, a genome-scale metabolic model of Xanthomonas axonopodis Xac29-1. It holds 7 reactions and 9 genes.
The model assigns no subsystems; reactions are grouped by the KEGG pathway of their KEGG reaction, so a group may be only a fragment of its pathway. Arrows are two-way because the pipeline did not curate directions.

1. Hydrogen selenide:NADP+ oxidoreductase, EC 1.8.1.2, 1.8.1.9
   2 H(+) + 3 H2O + 3 NADP(+) + hydrogen selenide <=> 5 H(+) + selenous acid + 3 NADPH  (intracellular)
   Genes: XAC29_05935 or XAC29_10150

2. L-selenocysteine selenide-lyase (L-alanine-forming), EC 4.4.1.16
   H(+) + L-alanine zwitterion + an oxidized electron acceptor + hydrogen selenide <=> AH2 + L-selenocysteine zwitterion  (intracellular)
   Genes: XAC29_14940

3. ATP:selenate adenylyltransferase, EC 2.7.7.4
   2 H(+) + selenic acid + ATP <=> 2 H(+) + diphosphate(3-) + adenosine 5'-phosphoselenate  (intracellular)
   Genes: XAC29_16965 or XAC29_16970

4. Selenomethionine:tRNAMet ligase (AMP-forming), EC 6.1.1.10
   diphosphate(3-) + AMP + Sem-tRNA(Met) <=> L-selenomethionine + ATP + tRNA(Met)  (intracellular)
   Genes: XAC29_06995

5. 5-methyltetrahydropteroyltri-L-glutamate:L-selenohomocysteine Se-methyltransferase, EC 2.1.1.13, 2.1.1.14
   5 H(+) + L-selenomethionine + tetrahydropteroyltri-L-glutamate(4-) <=> 5 H(+) + selenohomocysteine + 5-methyltetrahydropteroyltri-L-glutamate(4-)  (intracellular)
   Genes: XAC29_01725 or XAC29_07865 or XAC29_07870

6. Se-methyl-L-selenocysteine methaneselenol-lyase (deaminating; pyruvate-forming), EC 4.4.1.16
   H2O + Se-methyl-L-selenocysteine zwitterion <=> NH4(+) + pyruvate + methylselenol  (intracellular)
   Genes: XAC29_14940

7. methaneselenol:NADP+ oxidoreductase, EC 1.8.1.9
   2 H2O + 2 NADP(+) + methylselenol <=> 2 H(+) + Methylselenic acid + 2 NADPH  (intracellular)
   Genes: XAC29_05935 or XAC29_10150

Genes: XAC29_05935, XAC29_10150, XAC29_06995, XAC29_14940, XAC29_16965, XAC29_16970, XAC29_01725, XAC29_07865, XAC29_07870